One subsystem of Path2Models BMID000000140699, a genome-scale metabolic model of Micromonospora sp. (strain L5): 38 reactions and 32 genes.
The model assigns no subsystems; reactions are grouped by the KEGG pathway of their KEGG reaction, so a group may be only a fragment of its pathway. Arrows are two-way because the pipeline did not curate directions.

1. Acyl-[acyl-carrier-protein],hydrogen-donor:oxygen oxidoreductase, EC 1.14.19.2
   Oleoyl-[acyl-carrier protein] + 2 H2O + an oxidized electron acceptor <=> Octadecanoyl-[acyl-carrier protein] + AH2 + dioxygen  (intracellular)
   Genes: ML5_2412

2. R07765, EC 1.3.1.93
   H(+) + NADH(2-) + (2E)-Octadecenoyl-[acp] <=> Octadecanoyl-[acyl-carrier protein] + NAD(+)  (intracellular)
   Genes: ML5_4063

3. Hexadecanoyl-[acyl-carrier protein]:malonyl-CoA C-acyltransferase(decarboxylating, oxoacyl- and enoyl-reducing), EC 1.3.1.9, 2.3.1.86
   H(+) + NADH(2-) + trans-Hexadec-2-enoyl-[acp] <=> NAD(+) + palmitoyl-[acyl-carrier protein]  (intracellular)
   Genes: ML5_4063

4. R07762, EC 2.3.1.179, 2.3.1.199, 2.3.1.41
   CO(2) + 3-Oxostearoyl-[acp] + holo-[acyl-carrier protein] <=> carboxyacetyl-[acyl-carrier protein] + palmitoyl-[acyl-carrier protein]  (intracellular)
   Genes: ML5_3582 or ML5_4674 or ML5_4908

5. R08161, EC 1.14.19.2
   2 H2O + an oxidized electron acceptor + Hexadecenoyl-[acyl-carrier protein] <=> AH2 + dioxygen + palmitoyl-[acyl-carrier protein]  (intracellular)
   Genes: ML5_2412

6. Hexadecanoyl-[acyl-carrier protein:malonyl-CoA C-acyltransferase(decarboxylating, oxoacyl- and enoyl-reducing and thioester-hydrolysing), EC 1.3.1.10, 2.3.1.85
   H(+) + trans-Hexadec-2-enoyl-[acp] + NADPH <=> NADP(+) + palmitoyl-[acyl-carrier protein]  (intracellular)
   Genes: ML5_4063

7. R07763, EC 1.1.1.100
   H(+) + 3-Oxostearoyl-[acp] + NADPH <=> 3-Hydroxyoctadecanoyl-[acp] + NADP(+)  (intracellular)
   Genes: ML5_0189 or ML5_0927 or ML5_2945 or ML5_3108 or ML5_3229 or ML5_4003 or ML5_4062 or ML5_5693 or ML5_5930

8. (3R)-3-Hydroxypalmitoyl-[acyl-carrier-protein]:NADP+ oxidoreductase, EC 1.1.1.100, 2.3.1.85, 2.3.1.86
   H(+) + 3-oxopalmitoyl-[acyl-carrier protein] + NADPH <=> (3R)-3-Hydroxypalmitoyl-[acyl-carrier protein] + NADP(+)  (intracellular)
   Genes: ML5_0189 or ML5_0927 or ML5_2945 or ML5_3108 or ML5_3229 or ML5_4003 or ML5_4062 or ML5_5693 or ML5_5930

9. (3R)-3-Hydroxytetradecanoyl-[acyl-carrier-protein]:NADP+ oxidoreductase, EC 1.1.1.100, 2.3.1.85, 2.3.1.86
   H(+) + 3-Oxotetradecanoyl-[acp] + NADPH <=> (3R)-3-Hydroxytetradecanoyl-[acyl-carrier protein] + NADP(+)  (intracellular)
   Genes: ML5_0189 or ML5_0927 or ML5_2945 or ML5_3108 or ML5_3229 or ML5_4003 or ML5_4062 or ML5_5693 or ML5_5930

10. (3R)-3-Hydroxydodecanoyl-[acyl-carrier-protein]:NADP+ oxidoreductase, EC 1.1.1.100, 2.3.1.85, 2.3.1.86
   H(+) + 3-Oxododecanoyl-[acp] + NADPH <=> (R)-3-Hydroxydodecanoyl-[acp] + NADP(+)  (intracellular)
   Genes: ML5_0189 or ML5_0927 or ML5_2945 or ML5_3108 or ML5_3229 or ML5_4003 or ML5_4062 or ML5_5693 or ML5_5930

11. (3R)-3-Hydroxydecanoyl-[acyl-carrier-protein]:NADP+ oxidoreductase, EC 1.1.1.100, 2.3.1.85, 2.3.1.86
   H(+) + 3-Oxodecanoyl-[acp] + NADPH <=> (3R)-3-Hydroxydecanoyl-[acyl-carrier protein] + NADP(+)  (intracellular)
   Genes: ML5_0189 or ML5_0927 or ML5_2945 or ML5_3108 or ML5_3229 or ML5_4003 or ML5_4062 or ML5_5693 or ML5_5930

12. (3R)-3-Hydroxyoctanoyl-[acyl-carrier-protein]:NADP+ oxidoreductase, EC 1.1.1.100, 2.3.1.85, 2.3.1.86
   H(+) + 3-Oxooctanoyl-[acp] + NADPH <=> (3R)-3-Hydroxyoctanoyl-[acyl-carrier protein] + NADP(+)  (intracellular)
   Genes: ML5_0189 or ML5_0927 or ML5_2945 or ML5_3108 or ML5_3229 or ML5_4003 or ML5_4062 or ML5_5693 or ML5_5930

13. (3R)-3-Hydroxyhexanoyl-[acyl-carrier-protein]:NADP+ oxidoreductase, EC 1.1.1.100, 2.3.1.85, 2.3.1.86
   H(+) + 3-Oxohexanoyl-[acp] + NADPH <=> (R)-3-Hydroxyhexanoyl-[acp] + NADP(+)  (intracellular)
   Genes: ML5_0189 or ML5_0927 or ML5_2945 or ML5_3108 or ML5_3229 or ML5_4003 or ML5_4062 or ML5_5693 or ML5_5930

14. (3R)-3-Hydroxybutanoyl-[acyl-carrier protein]:NADP+ oxidoreductase, EC 1.1.1.100, 2.3.1.85, 2.3.1.86
   H(+) + acetoacetyl-[acyl-carrier protein] + NADPH <=> NADP(+) + (3R)-3-Hydroxybutanoyl-[acyl-carrier protein]  (intracellular)
   Genes: ML5_0189 or ML5_0927 or ML5_2945 or ML5_3108 or ML5_3229 or ML5_4003 or ML5_4062 or ML5_5693 or ML5_5930

15. Tetradecanoyl-[acyl-carrier protein]:malonyl-CoA C-acyltransferase(decarboxylating, oxoacyl- and enoyl-reducing and thioester-hydrolysing), EC 1.3.1.10, 2.3.1.85
   H(+) + trans-Tetradec-2-enoyl-[acp] + NADPH <=> NADP(+) + myristoyl-[acyl-carrier protein]  (intracellular)
   Genes: ML5_4063

16. Tetradecanoyl-[acyl-carrier protein]:malonyl-[acyl-carrier-protein] C-acyltransferase (decarboxylating), EC 2.3.1.179, 2.3.1.180, 2.3.1.41, 2.3.1.85, 2.3.1.86
   CO(2) + 3-oxopalmitoyl-[acyl-carrier protein] + holo-[acyl-carrier protein] <=> carboxyacetyl-[acyl-carrier protein] + myristoyl-[acyl-carrier protein]  (intracellular)
   Genes: ML5_3582 or ML5_4674 or ML5_4908

17. Acyl-[acyl-carrier-protein]:malonyl-[acyl-carrier-protein] C-acyltransferase (decarboxylating), EC 2.3.1.179, 2.3.1.180, 2.3.1.41, 2.3.1.85, 2.3.1.86
   acetyl-[acyl-carrier protein] + carboxyacetyl-[acyl-carrier protein] <=> acetoacetyl-[acyl-carrier protein] + CO(2) + holo-[acyl-carrier protein]  (intracellular)
   Genes: ML5_3584 or ML5_4556 or ML5_4559 or ML5_4690 or ML5_5747 or ML5_3582 or ML5_4674 or ML5_4908

18. acetyl-CoA:[acyl-carrier-protein] S-acetyltransferase, EC 2.3.1.179, 2.3.1.180, 2.3.1.38, 2.3.1.41, 2.3.1.85, 2.3.1.86
   CoA + acetyl-[acyl-carrier protein] <=> acetyl-CoA(4-) + holo-[acyl-carrier protein]  (intracellular)
   Genes: ML5_3584 or ML5_4556 or ML5_4559 or ML5_4690 or ML5_5747 or MetaCyc_GHVN_5953_MONOMER

19. dodecanoyl-[acyl-carrier-protein]:malonyl-[acyl-carrier-protein] C-acyltransferase (decarboxylating), EC 2.3.1.179, 2.3.1.180, 2.3.1.41, 2.3.1.85, 2.3.1.86
   CO(2) + 3-Oxotetradecanoyl-[acp] + holo-[acyl-carrier protein] <=> carboxyacetyl-[acyl-carrier protein] + a dodecanoyl-[acp]  (intracellular)
   Genes: ML5_3582 or ML5_4674 or ML5_4908

20. Dodecanoyl-[acyl-carrier protein]:malonyl-CoA C-acyltransferase(decarboxylating, oxoacyl- and enoyl-reducing), EC 1.3.1.9, 2.3.1.86
   H(+) + NADH(2-) + trans-Dodec-2-enoyl-[acp] <=> a dodecanoyl-[acp] + NAD(+)  (intracellular)
   Genes: ML5_4063

21. Dodecanoyl-[acyl-carrier protein]: malonyl-CoA C-acyltransferase(decarboxylating, oxoacyl- and enoyl-reducing and thioester-hydrolysing), EC 1.3.1.10, 2.3.1.85
   H(+) + trans-Dodec-2-enoyl-[acp] + NADPH <=> NADP(+) + a dodecanoyl-[acp]  (intracellular)
   Genes: ML5_4063

22. Dodecanoyl-[acyl-carrier-protein] hydrolase, EC 3.1.2.14, 3.1.2.21
   H2O + a dodecanoyl-[acp] <=> H(+) + laurate + holo-[acyl-carrier protein]  (intracellular)

23. Decanoyl-[acyl-carrier protein]:malonyl-[acyl-carrier-protein] C-acyltransferase (decarboxylating), EC 2.3.1.179, 2.3.1.180, 2.3.1.41, 2.3.1.85, 2.3.1.86
   CO(2) + 3-Oxododecanoyl-[acp] + holo-[acyl-carrier protein] <=> decanoyl-[acyl-carrier protein] + carboxyacetyl-[acyl-carrier protein]  (intracellular)
   Genes: ML5_3582 or ML5_4674 or ML5_4908

24. Decanoyl-[acyl-carrier protein]:malonyl-CoA C-acyltransferase(decarboxylating, oxoacyl- and enoyl-reducing), EC 1.3.1.9, 2.3.1.86
   H(+) + NADH(2-) + trans-Dec-2-enoyl-[acp] <=> decanoyl-[acyl-carrier protein] + NAD(+)  (intracellular)
   Genes: ML5_4063

25. Decanoyl-[acyl-carrier protein]:malonyl-CoA C-acyltransferase(decarboxylating, oxoacyl- and enoyl-reducing and thioester-hydrolysing), EC 1.3.1.10, 2.3.1.85
   H(+) + trans-Dec-2-enoyl-[acp] + NADPH <=> decanoyl-[acyl-carrier protein] + NADP(+)  (intracellular)
   Genes: ML5_4063

26. Octanoyl-[acyl-carrier protein]:malonyl-CoA C-acyltransferase(decarboxylating, oxoacyl- and enoyl-reducing and thioester-hydrolysing), EC 1.3.1.10, 2.3.1.85
   H(+) + trans-Oct-2-enoyl-[acp] + NADPH <=> NADP(+) + octanoyl-[acyl-carrier protein]  (intracellular)
   Genes: ML5_4063

27. Hexanoyl-[acyl-carrier protein]:oxoacyl- and enoyl-reducing and thioester-hydrolysing), EC 1.3.1.10, 2.3.1.85
   H(+) + trans-Hex-2-enoyl-[acp] + NADPH <=> Hexanoyl-[acp] + NADP(+)  (intracellular)
   Genes: ML5_4063

28. hexanoyl-[acyl-carrier protein]:malonyl-[acyl-carrier-protein] C-acyltransferase (decarboxylating), EC 2.3.1.179, 2.3.1.180, 2.3.1.41, 2.3.1.85, 2.3.1.86
   CO(2) + 3-Oxooctanoyl-[acp] + holo-[acyl-carrier protein] <=> carboxyacetyl-[acyl-carrier protein] + Hexanoyl-[acp]  (intracellular)
   Genes: ML5_3582 or ML5_4674 or ML5_4908

29. Hexanoyl-[acyl-carrier protein]:malonyl-CoA C-acyltransferase(decarboxylating, oxoacyl- and enoyl-reducing), EC 1.3.1.9, 2.3.1.86
   H(+) + NADH(2-) + trans-Hex-2-enoyl-[acp] <=> Hexanoyl-[acp] + NAD(+)  (intracellular)
   Genes: ML5_4063

30. Tetradecanoyl-[acyl-carrier protein]:malonyl-CoA C-acyltransferase(decarboxylating, oxoacyl- and enoyl-reducing), EC 1.3.1.9, 2.3.1.86
   H(+) + NADH(2-) + trans-Tetradec-2-enoyl-[acp] <=> myristoyl-[acyl-carrier protein] + NAD(+)  (intracellular)
   Genes: ML5_4063

31. Octanoyl-[acyl-carrier protein]:malonyl-CoA C-acyltransferase(decarboxylating, oxoacyl- and enoyl-reducing), EC 1.3.1.9, 2.3.1.86
   H(+) + NADH(2-) + trans-Oct-2-enoyl-[acp] <=> NAD(+) + octanoyl-[acyl-carrier protein]  (intracellular)
   Genes: ML5_4063

32. Butyryl-[acyl-carrier protein]:malonyl-CoA C-acyltransferase(decarboxylating, oxoacyl- and enoyl-reducing), EC 1.3.1.9, 2.3.1.86
   H(+) + NADH(2-) + But-2-enoyl-[acyl-carrier protein] <=> Butyryl-[acp] + NAD(+)  (intracellular)
   Genes: ML5_4063

33. butyryl-[acyl-carrier protein]:malonyl-[acyl-carrier-protein] C-acyltransferase (decarboxylating), EC 2.3.1.179, 2.3.1.180, 2.3.1.41, 2.3.1.85, 2.3.1.86
   CO(2) + 3-Oxohexanoyl-[acp] + holo-[acyl-carrier protein] <=> carboxyacetyl-[acyl-carrier protein] + Butyryl-[acp]  (intracellular)
   Genes: ML5_3582 or ML5_4674 or ML5_4908

34. Butyryl-[acyl-carrier protein]:malonyl-CoA C-acyltransferase(decarboxylating, oxoacyl- and enoyl-reducing and thioester-hydrolysing), EC 1.3.1.10
   H(+) + But-2-enoyl-[acyl-carrier protein] + NADPH <=> Butyryl-[acp] + NADP(+)  (intracellular)
   Genes: ML5_4063

35. Octanoyl-[acyl-carrier protein]:malonyl-[acyl-carrier-protein] C-acyltransferase (decarboxylating), EC 2.3.1.179, 2.3.1.180, 2.3.1.41, 2.3.1.85, 2.3.1.86
   CO(2) + 3-Oxodecanoyl-[acp] + holo-[acyl-carrier protein] <=> carboxyacetyl-[acyl-carrier protein] + octanoyl-[acyl-carrier protein]  (intracellular)
   Genes: ML5_3582 or ML5_4674 or ML5_4908

36. Malonyl-CoA:[acyl-carrier-protein] S-malonyltransferase, EC 2.3.1.0, 2.3.1.39, 2.3.1.85, 2.3.1.86
   CoA + carboxyacetyl-[acyl-carrier protein] <=> malonyl-CoA(5-) + holo-[acyl-carrier protein]  (intracellular)
   Genes: ML5_3585

37. Acetyl-CoA:carbon-dioxide ligase (ADP-forming), EC 6.4.1.2
   H(+) + malonyl-CoA(5-) + ADP + phosphate <=> acetyl-CoA(4-) + ATP + bicarbonate  (intracellular)
   Genes: ML5_0058 or ML5_4894 or ML5_4895 or ML5_4896 or ML5_1073

38. Palmitate:CoA ligase (AMP-forming), EC 6.2.1.12, 6.2.1.3
   diphosphate(3-) + AMP + palmitoyl-CoA <=> palmitate + CoA + ATP  (intracellular)
   Genes: ML5_2848 or ML5_3755 or ML5_3864 or ML5_5635 or ML5_5927 or MetaCyc_GHVN_4380_MONOMER

Genes: ML5_2412, ML5_4063, ML5_3582, ML5_4674, ML5_4908, ML5_0189, ML5_0927, ML5_2945, ML5_3108, ML5_3229, ML5_4003, ML5_4062, ML5_5693, ML5_5930, ML5_3584, ML5_4556, ML5_4559, ML5_4690, ML5_5747, MetaCyc_GHVN_5953_MONOMER, ML5_3585, ML5_2848, ML5_3755, ML5_3864, ML5_5635, ML5_5927, MetaCyc_GHVN_4380_MONOMER, ML5_0058, ML5_4894, ML5_4895, ML5_4896, ML5_1073

Subsystem: Fatty acid biosynthesis